Pathway: One carbon pool by folate - Mannheimia sp. USDA-ARS-USMARC-1261
KEGG pathway mvr00670
Organism: Mannheimia sp. USDA-ARS-USMARC-1261 (Prokaryotes > Bacteria > other Gammaproteobacteria > Mannheimia)
Derived from the reference map by orthology, which does not show that the pathway is active here.
Class: Metabolism > Metabolism of cofactors and vitamins

C1-unit interconversion, prokaryotes (module M00140, partly present):
Step 1: Tetrahydrofolate <=> 5,10-Methylenetetrahydrofolate. 5,10-Methylenetetrahydrofolate + Glycine + H2O <=> Tetrahydrofolate + L-Serine (R00945, EC 2.1.2.1). Catalysed by glycine hydroxymethyltransferase: X781_17620.
Step 2: 5,10-Methylenetetrahydrofolate <=> 5,10-Methenyltetrahydrofolate. 5,10-Methylenetetrahydrofolate + NADP+ <=> 5,10-Methenyltetrahydrofolate + NADPH (R01220, EC 1.5.1.5). Catalysed by methylenetetrahydrofolate dehydrogenase (NADP+) / methenyltetrahydrofolate cyclohydrolase: X781_8510.
Step 3: 5,10-Methenyltetrahydrofolate <=> 10-Formyltetrahydrofolate. 5,10-Methenyltetrahydrofolate + H2O <=> 10-Formyltetrahydrofolate + H+ (R01655, EC 3.5.4.9). Catalysed by methylenetetrahydrofolate dehydrogenase (NADP+) / methenyltetrahydrofolate cyclohydrolase: X781_8510.
Step 4: 10-Formyltetrahydrofolate <=> Tetrahydrofolate. Reaction R00943. No gene is listed for this step.

Further reactions:
* L-Methionine => S-Adenosyl-L-methionine. Orthophosphate + Diphosphate + S-Adenosyl-L-methionine <=> ATP + L-Methionine + H2O (R00177, EC 2.5.1.6). Catalysed by S-adenosylmethionine synthetase: X781_6570.
* 5,10-Methylenetetrahydrofolate <=> Dihydrofolate. dUMP + 5,10-Methylenetetrahydrofolate <=> Dihydrofolate + dTMP (R02101, EC 2.1.1.45). Catalysed by thymidylate synthase: X781_4290.
* Dihydrofolate <=> Tetrahydrofolate. Tetrahydrofolate + NAD+ <=> Dihydrofolate + NADH + H+ (R00936, EC 1.5.1.3). Catalysed by dihydrofolate reductase: X781_14580.
* Dihydrofolate <=> Tetrahydrofolate. Tetrahydrofolate + NADP+ <=> Dihydrofolate + NADPH + H+ (R00939, EC 1.5.1.3). Catalysed by dihydrofolate reductase: X781_14580.
* Folinic acid => 5,10-Methenyltetrahydrofolate. ATP + Folinic acid + H+ <=> ADP + Orthophosphate + 5,10-Methenyltetrahydrofolate (R02301, EC 6.3.3.2). Catalysed by 5-formyltetrahydrofolate cyclo-ligase: X781_4350.
* 5,10-Methenyltetrahydrofolate => Tetrahydrofolate. 5'-Phosphoribosylglycinamide + 5,10-Methenyltetrahydrofolate + H2O <=> 5'-Phosphoribosyl-N-formylglycinamide + Tetrahydrofolate (R04326, EC 2.1.2.2). Catalysed by phosphoribosylglycinamide formyltransferase 1: X781_17050.
* 10-Formyltetrahydrofolate => Tetrahydrofolate. 10-Formyltetrahydrofolate + H2O <=> Formate + Tetrahydrofolate (R00944, EC 3.5.1.10). Catalysed by formyltetrahydrofolate deformylase: X781_13180.
* 10-Formyltetrahydrofolate <=> Tetrahydrofolate. 10-Formyltetrahydrofolate + 5'-Phosphoribosylglycinamide <=> Tetrahydrofolate + 5'-Phosphoribosyl-N-formylglycinamide (R04325, EC 2.1.2.2). Catalysed by phosphoribosylglycinamide formyltransferase 1: X781_17050.
* 10-Formyltetrahydrofolate <=> Tetrahydrofolate. 10-Formyltetrahydrofolate + 1-(5'-Phosphoribosyl)-5-amino-4-imidazolecarboxamide <=> Tetrahydrofolate + 1-(5'-Phosphoribosyl)-5-formamido-4-imidazolecarboxamide (R04560, EC 2.1.2.3). Catalysed by phosphoribosylaminoimidazolecarboxamide formyltransferase / IMP cyclohydrolase: X781_8580.
* Folate => Tetrahydrofolate. Tetrahydrofolate + 2 NAD+ <=> Folate + 2 NADH + 2 H+ (R00937, EC 1.5.1.3). Catalysed by dihydrofolate reductase: X781_14580.
* Folate => Tetrahydrofolate. Tetrahydrofolate + 2 NADP+ <=> Folate + 2 NADPH + 2 H+ (R00940, EC 1.5.1.3). Catalysed by dihydrofolate reductase: X781_14580.
* Folate <=> Dihydrofolate. Dihydrofolate + NAD+ <=> Folate + NADH + H+ (R02235, EC 1.5.1.3). Catalysed by dihydrofolate reductase: X781_14580.
* Folate <=> Dihydrofolate. Dihydrofolate + NADP+ <=> Folate + NADPH + H+ (R02236, EC 1.5.1.3). Catalysed by dihydrofolate reductase: X781_14580.

Other genes on the map:
* X781_13870: Dihydrolipoyl dehydrogenase [K00382; EC 1.8.1.4]

Modules complete in this genome:
* Tetrahydrofolate biosynthesis, GTP => THF (M00126)
